Pyruvate metabolism in unclassified Akkermansia (metagenomic species pangenome msp_0411)
Subsystem of Gut microbiome atlas model msp_0411, a genome-scale metabolic model of unclassified Akkermansia (metagenomic species pangenome msp_0411). It holds 10 reactions.
The model file names no subsystems; reactions are grouped by the subsystem or pathway that their identifiers have in BiGG, VMH, KEGG or MetaCyc, so a group may be only a fragment of its pathway.

- PPi + AMP + Phosphoenolpyruvate → ATP + Phosphate + Pyruvate + H+ in the cytosol. ATP:pyruvate,orthophosphate phosphotransferase (EC 2.7.9.1), no gene assigned.
- CoA + Pyruvate → Acetyl-CoA + Formate in the cytosol. Acetyl-CoA:formate C-acetyltransferase (EC 2.3.1.54), no gene assigned.
- H2O + Acetyl-CoA → CoA + Acetate + H+ in the cytosol. Acetyl-CoA hydrolase (EC 3.1.2.1), no gene assigned.
- CO2 + Acetate + 2 H+ + Ferrocytochrome b1 → H2O + Pyruvate + Ferricytochrome b1 in the cytosol. Pyruvate:ferricytochrome-b1 oxidoreductase (EC 1.2.2.2), no gene assigned.
- NAD + L-Malate ⇌ NADH + CO2 + Pyruvate in the cytosol. (S)-Malate:NADP+ oxidoreductase(oxaloacetate-decarboxylating) (EC 1.1.1.38, 1.1.1.39, 1.1.1.40, 4.1.1.3), no gene assigned.
- NADP + L-Malate ⇌ NADPH + CO2 + Pyruvate in the cytosol. (S)-Malate:NADP+ oxidoreductase(oxaloacetate-decarboxylating) (EC 1.1.1.38, 1.1.1.39, 1.1.1.40, 4.1.1.3), no gene assigned.
- NADH + Pyruvate + H+ → NAD + D-Lactate in the cytosol. (R)-Lactate:NAD+ oxidoreductase (EC 1.1.1.28), no gene assigned.
- Oxaloacetate + H+ → CO2 + Pyruvate in the cytosol. Oxaloacetate carboxy-lyase (EC 4.1.1.3), no gene assigned.
- H2O + (R)-S-Lactoylglutathione → GSH + H+ + D-Lactate in the cytosol. S-(2-Hydroxyacyl)glutathione hydrolase (EC 3.1.2.6), no gene assigned.
- Phosphoenolpyruvate + NDP → Pyruvate + NTP in the cytosol. NTP:pyruvate O2-phosphotransferase (EC 2.7.1.40), no gene assigned.